Lysine biosynthesis - Plantactinospora sp. BB1
KEGG pathway plat00300
Organism: Plantactinospora sp. BB1 (Prokaryotes > Bacteria > Actinomycetota > Plantactinospora)
Projected from a reference pathway through KEGG orthologs, so not all of it need apply to this organism.
Class: Metabolism > Amino acid metabolism

## Lysine biosynthesis, succinyl-DAP pathway, aspartate => lysine (module M00016, complete in this genome)
1) L-Aspartate => 4-Phospho-L-aspartate. ATP + L-Aspartate <=> ADP + 4-Phospho-L-aspartate (R00480, EC 2.7.2.4). Catalysed by aspartate kinase: C6W10_06865.
2) 4-Phospho-L-aspartate => L-Aspartate 4-semialdehyde. L-Aspartate 4-semialdehyde + Orthophosphate + NADP+ <=> 4-Phospho-L-aspartate + NADPH + H+ (R02291, EC 1.2.1.11). Catalysed by aspartate-semialdehyde dehydrogenase: C6W10_06870, C6W10_22235.
3) L-Aspartate 4-semialdehyde => (2S,4S)-4-Hydroxy-2,3,4,5-tetrahydrodipicolinate. L-Aspartate 4-semialdehyde + Pyruvate <=> (2S,4S)-4-Hydroxy-2,3,4,5-tetrahydrodipicolinate + H2O (R10147, EC 4.3.3.7). Catalysed by 4-hydroxy-tetrahydrodipicolinate synthase: dapA (C6W10_14620), C6W10_33380.
4) (2S,4S)-4-Hydroxy-2,3,4,5-tetrahydrodipicolinate => 2,3,4,5-Tetrahydrodipicolinate. 2,3,4,5-Tetrahydrodipicolinate + NAD+ + H2O <=> (2S,4S)-4-Hydroxy-2,3,4,5-tetrahydrodipicolinate + NADH + H+ (R04198, EC 1.17.1.8). Catalysed by 4-hydroxy-tetrahydrodipicolinate reductase: C6W10_14545. Alternatively: 2,3,4,5-Tetrahydrodipicolinate + NADP+ + H2O <=> (2S,4S)-4-Hydroxy-2,3,4,5-tetrahydrodipicolinate + NADPH + H+ (R04199, EC 1.17.1.8). Catalysed by 4-hydroxy-tetrahydrodipicolinate reductase: C6W10_14545.
5) 2,3,4,5-Tetrahydrodipicolinate => N-Succinyl-2-L-amino-6-oxoheptanedioate. Succinyl-CoA + 2,3,4,5-Tetrahydrodipicolinate + H2O <=> CoA + N-Succinyl-2-L-amino-6-oxoheptanedioate (R04365, EC 2.3.1.117). Catalysed by 2,3,4,5-tetrahydropyridine-2,6-dicarboxylate N-succinyltransferase: dapD (C6W10_10350).
6) N-Succinyl-2-L-amino-6-oxoheptanedioate <=> N-Succinyl-LL-2,6-diaminoheptanedioate. N-Succinyl-LL-2,6-diaminoheptanedioate + 2-Oxoglutarate <=> N-Succinyl-2-L-amino-6-oxoheptanedioate + L-Glutamate (R04475, EC 2.6.1.17). Catalysed by acetylornithine/N-succinyldiaminopimelate aminotransferase: C6W10_31645; N-succinyldiaminopimelate aminotransferase: C6W10_24280.
7) N-Succinyl-LL-2,6-diaminoheptanedioate => LL-2,6-Diaminoheptanedioate. N-Succinyl-LL-2,6-diaminoheptanedioate + H2O <=> Succinate + LL-2,6-Diaminoheptanedioate (R02734, EC 3.5.1.18). Catalysed by succinyl-diaminopimelate desuccinylase: C6W10_04190, C6W10_10355.
8) LL-2,6-Diaminoheptanedioate <=> meso-2,6-Diaminoheptanedioate (R02735, EC 5.1.1.7). Catalysed by diaminopimelate epimerase: C6W10_14925.
9) meso-2,6-Diaminoheptanedioate => L-Lysine. meso-2,6-Diaminoheptanedioate <=> L-Lysine + CO2 (R00451, EC 4.1.1.20). Catalysed by diaminopimelate decarboxylase: C6W10_03850, C6W10_11155, C6W10_19805, C6W10_20195, lysA (C6W10_23260), lysA (C6W10_35980).

## Further reactions
  2-Oxoadipate <=> L-2-Aminoadipate. L-2-Aminoadipate + 2-Oxoglutarate <=> 2-Oxoadipate + L-Glutamate (R01939, EC 2.6.1.39). Catalysed by 2-aminoadipate transaminase: C6W10_01230, C6W10_30080, C6W10_34085.
  meso-2,6-Diaminoheptanedioate => UDP-N-acetylmuramoyl-L-alanyl-gamma-D-glutamyl-meso-2,6-diaminopimelate. ATP + UDP-N-acetylmuramoyl-L-alanyl-D-glutamate + meso-2,6-Diaminoheptanedioate <=> ADP + Orthophosphate + UDP-N-acetylmuramoyl-L-alanyl-gamma-D-glutamyl-meso-2,6-diaminopimelate (R02788, EC 6.3.2.13). Catalysed by UDP-N-acetylmuramoyl-L-alanyl-D-glutamate--2,6-diaminopimelate ligase: C6W10_26195.
  UDP-N-acetylmuramoyl-L-alanyl-gamma-D-glutamyl-meso-2,6-diaminopimelate => UDP-N-acetylmuramoyl-L-alanyl-D-glutamyl-6-carboxy-L-lysyl-D-alanyl-D-alanine. ATP + UDP-N-acetylmuramoyl-L-alanyl-gamma-D-glutamyl-meso-2,6-diaminopimelate + D-Alanyl-D-alanine <=> ADP + Orthophosphate + UDP-N-acetylmuramoyl-L-alanyl-D-glutamyl-6-carboxy-L-lysyl-D-alanyl-D-alanine (R04617, EC 6.3.2.10). Catalysed by UDP-N-acetylmuramoyl-tripeptide--D-alanyl-D-alanine ligase: C6W10_26190.
  L-Homoserine <=> L-Aspartate 4-semialdehyde. L-Homoserine + NAD+ <=> L-Aspartate 4-semialdehyde + NADH + H+ (R01773, EC 1.1.1.3). Catalysed by homoserine dehydrogenase: C6W10_23255.
  L-Homoserine <=> L-Aspartate 4-semialdehyde. L-Homoserine + NADP+ <=> L-Aspartate 4-semialdehyde + NADPH + H+ (R01775, EC 1.1.1.3). Catalysed by homoserine dehydrogenase: C6W10_23255.

## Compounds on the reference map, across all species
Acetyl-CoA; 2-Oxoglutarate; L-Lysine; L-Aspartate; L-Homoserine; 2-Oxoadipate; L-Aspartate 4-semialdehyde; N6-(L-1,3-Dicarboxypropyl)-L-lysine; LL-2,6-Diaminoheptanedioate; meso-2,6-Diaminoheptanedioate; L-2-Aminoadipate; (R)-2-Hydroxybutane-1,2,4-tricarboxylate; 4-Phospho-L-aspartate; L-2-Amino-6-oxoheptanedioate; 2,3,4,5-Tetrahydrodipicolinate; (Z)-But-1-ene-1,2,4-tricarboxylate; L-2-Aminoadipate 6-semialdehyde; N6-Acetyl-LL-2,6-diaminoheptanedioate; N-Succinyl-LL-2,6-diaminoheptanedioate; N-Succinyl-2-L-amino-6-oxoheptanedioate; UDP-N-acetylmuramoyl-L-alanyl-gamma-D-glutamyl-meso-2,6-diaminopimelate; UDP-N-acetylmuramoyl-L-alanyl-D-glutamyl-6-carboxy-L-lysyl-D-alanyl-D-alanine; alpha-Aminoadipoyl-S-acyl enzyme; N-Acetyl-L-2-amino-6-oxopimelate; L-2-Aminoadipate adenylate; Homoisocitrate; L-Pyrrolysine; LysW-gamma-L-alpha-aminoadipate; LysW-gamma-L-alpha-aminoadipyl 6-phosphate; LysW-gamma-L-alpha-aminoadipate 6-semialdehyde; LysW-gamma-L-lysine; (2S,4S)-4-Hydroxy-2,3,4,5-tetrahydrodipicolinate; (2R,3R)-3-Methylornithine; (2R,3R)-3-Methylornithinyl-N6-lysine; (2R,3R)-3-Methylglutamyl-5-semialdehyde-N6-lysine

## Modules complete in this genome
  Lysine biosynthesis, succinyl-DAP pathway, aspartate => lysine (M00016)

## Related pathways
  Glycolysis / Gluconeogenesis; Citrate cycle (TCA cycle); Alanine, aspartate and glutamate metabolism; Glycine, serine and threonine metabolism; Lysine degradation; Peptidoglycan biosynthesis; Pyruvate metabolism
